FMN biosynthesis in Nocardia ignorata

Class: Cofactor biosynthesis. Proteins placed by automatic annotation (unreviewed entries).

Sub-pathway: FMN from riboflavin (ATP route)
Step 1 of 1: riboflavin kinase (EC 2.7.1.26); FAD synthase (EC 2.7.7.2). Genes: DFR75_101739 (A0A4R6PW13)
  riboflavin + ATP = FMN + ADP + H(+) [RHEA:14357]
  FMN + ATP + H(+) = FAD + diphosphate [RHEA:17237]
